Glycerophospholipid metabolism in Rhinopithecus roxellana

Class: Membrane lipid metabolism. Proteins placed by automatic annotation (unreviewed entries).

Member: glycerone-phosphate O-acyltransferase (EC 2.3.1.42). Genes: GNPAT (A0A2K6P7R5)
  dihydroxyacetone phosphate + an acyl-CoA = a 1-acylglycerone 3-phosphate + CoA [RHEA:17657]
  dihydroxyacetone phosphate + hexadecanoyl-CoA = 1-hexadecanoylglycerone 3-phosphate + CoA [RHEA:40715]
Member: glycerone-phosphate O-acyltransferase (EC 2.3.1.42). Genes: GNPAT (A0A2K6P7S2)
  dihydroxyacetone phosphate + hexadecanoyl-CoA = 1-hexadecanoylglycerone 3-phosphate + CoA [RHEA:40715]
  dihydroxyacetone phosphate + an acyl-CoA = a 1-acylglycerone 3-phosphate + CoA [RHEA:17657]
